Pathway: Chlorocyclohexane and chlorobenzene degradation - Bacillus albus
KEGG pathway balu00361
Organism: Bacillus albus (Prokaryotes > Bacteria > Bacilli > Bacillus)
The steps and any description are KEGG's general ones. This genome's genes are matched to them by orthology.
Class: Metabolism > Xenobiotics biodegradation and metabolism

## Reactions
* Chloroacetic acid => Glycolate. Chloroacetic acid + H2O <=> Glycolate + Hydrochloric acid (R05287, EC 3.8.1.2). Catalysed by 2-haloacid dehalogenase: QRY64_19345, QRY64_29820.
* 4-Chlorocatechol => 5-Chloro-2-hydroxymuconic semialdehyde. 4-Chlorocatechol + Oxygen <=> 5-Chloro-2-hydroxymuconic semialdehyde (R05406, EC 1.13.11.2). Catalysed by catechol 2,3-dioxygenase: QRY64_20280, QRY64_24695.
